Carbohydrate metabolism > oxidative pentose phosphate pathway > non-oxidative phase > transketolase
Carica papaya, MapMan bin assignment (PLAZA 5.0)

Identifier: 3.9.2.3
Parent bin: Carbohydrate metabolism > oxidative pentose phosphate pathway > non-oxidative phase

Genes assigned to this bin (2):
- Cpa.g.sc18.104
- Cpa.g.sc3.290
